Protein lipoylation via exogenous pathway in Nesospiza acunhae

Class: Protein modification. Proteins placed by automatic annotation (unreviewed entries).

Sub-pathway: protein N(6)-(lipoyl)lysine from lipoate
Step 2 of 2: lipoyl amidotransferase (EC 2.3.1.200). Genes: Lipt1 (NESACU_R04006, A0A7K7S485)
  N(6)-[(R)-lipoyl]-L-lysyl-[glycine-cleavage complex H protein] + L-lysyl-[lipoyl-carrier protein] = L-lysyl-[glycine-cleavage complex H protein] + N(6)-[(R)-lipoyl]-L-lysyl-[lipoyl-carrier protein] [RHEA:16413]
  (R)-lipoyl-5'-AMP + L-lysyl-[lipoyl-carrier protein] = N(6)-[(R)-lipoyl]-L-lysyl-[lipoyl-carrier protein] + AMP + 2 H(+) [RHEA:20473]
